cutin biosynthesis

Organism: Boechera stricta
Source: BstrictaCyc enzyme list, placed on PMN pathways by enzyme name (computationally predicted pathway/genome database)

Identifier: PWY-321
Synonyms: cutin monomer biosynthesis
Pathway class: Epidermal Structures; Fatty Acid and Lipid Biosynthesis
Evidence in the reference record: experimental
References: PMID 18440267, 11493698, 17868380, 16404574

Summary (from the reference record of this pathway):
Above-ground epidermal surfaces of vascular plants are covered by a lipophilic layer known as the cuticle. The cuticle functions as a barrier to control the movement of gas, water and solute, as well as plant pathogens. Plant cuticles are composed of cutin and cuticular wax. Cutin is a polymer comprised of cutin monomers that are attached to each other by an ester linkage. Cutin monomers include C16 and C18 fatty acids and their derivatives, and glycerol. Among the fatty acid derivatives, ω-hydroxy-, polyhydroxy-, and epoxy-fatty acids are typical cutin monomers. α,ω-dicarboxylic acids are signatures of suberin (see suberin monomers biosynthesis), and are generally found in trace level in cutin. However, they count for more than 50% of cutin monomers in Arabidopsis. Among the enzymes characterized for the pathway, the Arabidopsis CYP86A8 and CYP94C1 both catalyze ω:-hydroxylation of fatty acids. However they displayed distinct substrate specificities. While, CYP86A8 was capable hydroxylate palmitate and stearate, but not expoxy fatty acids[PMID 11493698], CYP94C1 more effectively metabolized the latter[PMID 17868380]. A CYP P450 activity detected in soybean also had preference towards fatty acid epoxides.

Steps:
1. oleoyl-CoA + H2O => H+ + oleate + coenzyme A (EC 3.1.2.2; RXN-9666)
   no enzyme is linked to this step in the database
2. oleate + dioxygen + a reduced [NADPH-hemoprotein reductase] => 18-hydroxyoleate + an oxidized [NADPH-hemoprotein reductase] + H2O (EC 1.14.14.80; RXN-16400)
   no enzyme is linked to this step in the database
3. 18-hydroxyoleate + NADP+ => 18-oxo-oleate + NADPH + H+ (EC 1.1.1; RXN-16416)
   enzyme: 18-hydroxyoleate dehydrogenase, encoded by Bostr.15774s0342, Bostr.29827s0200, Bostr.20505s0147, Bostr.20505s0148, Bostr.10273s0058
4. 18-oxo-oleate + NADP+ + H2O => α,ω-9Z-octadecenedioate + NADPH + 2 H+ (EC 1.2.1; RXN-16417)
   no enzyme is linked to this step in the database
5. a hydroperoxy-fatty-acyl-[lipid] + oleate => 9,10-epoxystearate + a hydroxy-fatty-acyl-[lipid] (EC 1.11.2.3; RXN-9804)
   no enzyme is linked to this step in the database
   follows step 1
6. 9,10-epoxystearate + dioxygen + a reduced [NADPH-hemoprotein reductase] => 9,10-epoxy-18-hydroxystearate + H2O + an oxidized [NADPH-hemoprotein reductase] (EC 1.14.14.80; RXN-9805)
   no enzyme is linked to this step in the database
7. a hydroperoxy-fatty-acyl-[lipid] + 18-hydroxyoleate => 9,10-epoxy-18-hydroxystearate + a hydroxy-fatty-acyl-[lipid] (EC 1.11.2.3; RXN-1064)
   no enzyme is linked to this step in the database
   follows step 2
8. 9,10-epoxy-18-hydroxystearate + H2O => 9,10,18-trihydroxystearate (EC 3.3.2; RXN-1065)
   no enzyme is linked to this step in the database
   follows step 6
9. 9,10-epoxystearate + H2O => (9R,10S)-dihydroxystearate (EC 3.3.2; RXN-9806)
   no enzyme is linked to this step in the database
   follows step 5
10. (9R,10S)-dihydroxystearate + dioxygen + a reduced [NADPH-hemoprotein reductase] => 9,10,18-trihydroxystearate + H2O + an oxidized [NADPH-hemoprotein reductase] (EC 1.14.14.80; RXN-9807)
   no enzyme is linked to this step in the database
11. palmitoyl-CoA + H2O => H+ + palmitate + coenzyme A (EC 3.1.2.2; PALMITOYL-COA-HYDROLASE-RXN)
   enzyme: palmitoyl-CoA thioesterase, encoded by Bostr.10064s0055, Bostr.24513s0157, Bostr.13083s0053, Bostr.25463s0320, Bostr.5325s0093
12. palmitate + dioxygen + a reduced [NADPH-hemoprotein reductase] => 16-hydroxypalmitate + an oxidized [NADPH-hemoprotein reductase] + H2O (EC 1.14.14.80; RXN-16398)
   no enzyme is linked to this step in the database
13. 16-hydroxypalmitate + NADP+ => H+ + 16-oxo-palmitate + NADPH (EC 1.1.1; RXN-9802)
   enzyme: 16-hydroxypalmitate dehydrogenase, encoded by Bostr.15774s0342, Bostr.29827s0200, Bostr.20505s0147, Bostr.20505s0148, Bostr.10273s0058
14. 16-oxo-palmitate + NADP+ + H2O => 2 H+ + hexadecanedioate + NADPH (EC 1.2.1; RXN-9803)
   no enzyme is linked to this step in the database
15. 16-hydroxypalmitate + coenzyme A + ATP => 16-hydroxypalmitoyl-CoA + diphosphate + AMP (EC 6.2.1.3; RXN-16389)
   no enzyme is linked to this step in the database
   follows step 12
16. 16-hydroxypalmitoyl-CoA + NADPH + dioxygen + H+ => 10,16-dihydroxypalmitoyl-CoA + NADP+ + H2O (EC 1.14.13; RXN-1062)
   no enzyme is linked to this step in the database

Genes (10): Bostr.15774s0342, Bostr.29827s0200, Bostr.20505s0147, Bostr.20505s0148, Bostr.10273s0058, Bostr.10064s0055, Bostr.24513s0157, Bostr.13083s0053, Bostr.25463s0320, Bostr.5325s0093
